One subsystem of EMBL GEMs Sphingomonas laterariae LNB2, a genome-scale metabolic model of Sphingomonas laterariae LNB2: 11 reactions and 1 gene.
The model file names no subsystems; reactions are grouped by the subsystem or pathway that their identifiers have in BiGG, VMH, KEGG or MetaCyc, so a group may be only a fragment of its pathway.

reaction | equation | compartment | EC | gene rule | PMID
FASm220 | 3 H+ + (S)-Methylmalonyl-CoA + 2 NADPH + Arachidic acid -> CO2 + CoA + H2O + 2 NADP+ + Methyl behenic acid | cytosol | - | WP_089220558.1 | -
FASm240 | 3 H+ + (S)-Methylmalonyl-CoA + 2 NADPH + Methyl behenic acid -> CO2 + CoA + H2O + 2 NADP+ + Dimethyl lignoceric acid | cytosol | - | WP_089220558.1 | -
FASm260 | 3 H+ + (S)-Methylmalonyl-CoA + 2 NADPH + Dimethyl lignoceric acid -> CO2 + CoA + H2O + 2 NADP+ + Tri-methyl hexacosanoate | cytosol | - | WP_089220558.1 | -
FASm280 | 3 H+ + (S)-Methylmalonyl-CoA + 2 NADPH + Tri-methyl hexacosanoate -> CO2 + CoA + H2O + 2 NADP+ + Tetra-methyl octacosanoate | cytosol | - | WP_089220558.1 | -
PDIMAS | 2 H+ + 2 Tetra-methyl octacosanoate + Phthiocerol A -> 2 H2O + Phthiocerol dimycocerosate A (Mtb) | cytosol | - | - | -
GGLUCT2 | 5 L Glutamyl L alanine -> L-Alanine + 5-Oxoproline | cytosol | - | - | -
ARACHTA | Acyl carrier protein + Arachidyl coenzyme A <-> CoA + Eicosanoyl-ACP (n-C20:0) | cytosol | - | - | -
PREPTHS | 14 H+ + 2 Malonyl-CoA + 2 (S)-Methylmalonyl-CoA + 10 NADPH + Eicosanoyl-ACP (n-C20:0) -> 2 CO2 + 4 CoA + 5 H2O + 10 NADP+ + Phthiocerol precursor bound ACP | cytosol | - | - | -
PREPHACPH | H2O + Phthiocerol precursor bound ACP -> Acyl carrier protein + H+ + Phthiocerol precursor | cytosol | - | - | -
PHTHDLS | H+ + Phthiocerol precursor -> CO2 + Phthiodolone | cytosol | - | - | -
PHTHS | S-Adenosyl-L-methionine + NADPH + Phthiodolone -> S-Adenosyl-L-homocysteine + NADP+ + Phthiocerol A | cytosol | - | - | -

Subsystem: Membrane Metabolism